IMP biosynthesis via de novo pathway in Candidatus Kinetoplastidibacterium desouzai TCC079E

Class: Purine metabolism. Proteins placed by automatic annotation (unreviewed entries).

Sub-pathway: IMP from 5-formamido-1-(5-phospho-D-ribosyl)imidazole-4-carboxamide
Step 1 of 1: IMP cyclohydrolase (EC 3.5.4.10); phosphoribosylaminoimidazolecarboxamide formyltransferase (EC 2.1.2.3). Genes: purH (CDSE_0838, M1LUX2)
  IMP + H2O = 5-formamido-1-(5-phospho-D-ribosyl)imidazole-4-carboxamide [RHEA:18445]
  (6R)-10-formyltetrahydrofolate + 5-amino-1-(5-phospho-beta-D-ribosyl)imidazole-4-carboxamide = 5-formamido-1-(5-phospho-D-ribosyl)imidazole-4-carboxamide + (6S)-5,6,7,8-tetrahydrofolate [RHEA:22192]

Sub-pathway: N(1)-(5-phospho-D-ribosyl)glycinamide from 5-phospho-alpha-D-ribose 1-diphosphate
Step 1 of 2: amidophosphoribosyltransferase (EC 2.4.2.14). Genes: purF (CDSE_0565, M1M3P7)
  5-phospho-beta-D-ribosylamine + L-glutamate + diphosphate = 5-phospho-alpha-D-ribose 1-diphosphate + L-glutamine + H2O [RHEA:14905]
Step 2 of 2: phosphoribosylamine--glycine ligase (EC 6.3.4.13). Genes: purD (CDSE_0438, M1LU04)
  5-phospho-beta-D-ribosylamine + glycine + ATP = N(1)-(5-phospho-beta-D-ribosyl)glycinamide + ADP + phosphate + H(+) [RHEA:17453]

Sub-pathway: N(2)-formyl-N(1)-(5-phospho-D-ribosyl)glycinamide from N(1)-(5-phospho-D-ribosyl)glycinamide (10-formyl THF route)
Step 1 of 1: phosphoribosylglycinamide formyltransferase 1 (EC 2.1.2.2). Genes: purN (CDSE_0472, M1LU27)
  N(1)-(5-phospho-beta-D-ribosyl)glycinamide + (6R)-10-formyltetrahydrofolate = N(2)-formyl-N(1)-(5-phospho-beta-D-ribosyl)glycinamide + (6S)-5,6,7,8-tetrahydrofolate + H(+) [RHEA:15053]

Sub-pathway: 5-amino-1-(5-phospho-D-ribosyl)imidazole from N(2)-formyl-N(1)-(5-phospho-D-ribosyl)glycinamide
Step 1 of 2: phosphoribosylformylglycinamidine synthase (EC 6.3.5.3). Genes: purL (CDSE_0558, M1M3P3)
  N(2)-formyl-N(1)-(5-phospho-beta-D-ribosyl)glycinamide + L-glutamine + ATP + H2O = 2-formamido-N(1)-(5-O-phospho-beta-D-ribosyl)acetamidine + L-glutamate + ADP + phosphate + H(+) [RHEA:17129]
Step 2 of 2: phosphoribosylformylglycinamidine cyclo-ligase (EC 6.3.3.1). Genes: purM (CDSE_0860, M1LN09)
  2-formamido-N(1)-(5-O-phospho-beta-D-ribosyl)acetamidine + ATP = 5-amino-1-(5-phospho-beta-D-ribosyl)imidazole + ADP + phosphate + H(+) [RHEA:23032]

Sub-pathway: 5-amino-1-(5-phospho-D-ribosyl)imidazole-4-carboxylate from 5-amino-1-(5-phospho-D-ribosyl)imidazole (N5-CAIR route)
Step 1 of 2: 5-(carboxyamino)imidazole ribonucleotide synthase (EC 6.3.4.18). Genes: purK (CDSE_0354, M1L1Q5)
  5-amino-1-(5-phospho-beta-D-ribosyl)imidazole + hydrogencarbonate + ATP = 5-carboxyamino-1-(5-phospho-D-ribosyl)imidazole + ADP + phosphate + 2 H(+) [RHEA:19317]
Step 2 of 2: 5-(carboxyamino)imidazole ribonucleotide mutase (EC 5.4.99.18). Genes: purE (CDSE_0353, M1LLR3)
  5-carboxyamino-1-(5-phospho-D-ribosyl)imidazole + H(+) = 5-amino-1-(5-phospho-D-ribosyl)imidazole-4-carboxylate [RHEA:13193]

Sub-pathway: 5-amino-1-(5-phospho-D-ribosyl)imidazole-4-carboxamide from 5-amino-1-(5-phospho-D-ribosyl)imidazole-4-carboxylate
Step 1 of 2: phosphoribosylaminoimidazolesuccinocarboxamide synthase (EC 6.3.2.6). Genes: purC (CDSE_0352, M1LRA3)
  5-amino-1-(5-phospho-D-ribosyl)imidazole-4-carboxylate + L-aspartate + ATP = (2S)-2-[5-amino-1-(5-phospho-beta-D-ribosyl)imidazole-4-carboxamido]succinate + ADP + phosphate + 2 H(+) [RHEA:22628]
Step 2 of 2: adenylosuccinate lyase (EC 4.3.2.2). Genes: CDSE_0618 (M1LUD4)
  N(6)-(1,2-dicarboxyethyl)-AMP = fumarate + AMP [RHEA:16853]
  (2S)-2-[5-amino-1-(5-phospho-beta-D-ribosyl)imidazole-4-carboxamido]succinate = 5-amino-1-(5-phospho-beta-D-ribosyl)imidazole-4-carboxamide + fumarate [RHEA:23920]
